A KEGG organism pathway
Organism: Flavobacterium ammoniigenes (Prokaryotes > Bacteria > Bacteroidota > Flavobacterium)
Projected from a reference pathway through KEGG orthologs, so not all of it need apply to this organism.

[Reaction sequence 1 (genes listed for only part of it)]
(1) GTP => 2,5-Diamino-6-(5-phospho-D-ribosylamino)pyrimidin-4(3H)-one. GTP + 4 H2O <=> Formate + 2,5-Diamino-6-(5-phospho-D-ribosylamino)pyrimidin-4(3H)-one + 2 Orthophosphate (R00425, EC 3.5.4.25). Catalysed by 3,4-dihydroxy 2-butanone 4-phosphate synthase / GTP cyclohydrolase II: ribBA (GENT5_14350).
(2) 2,5-Diamino-6-(5-phospho-D-ribosylamino)pyrimidin-4(3H)-one => 5-Amino-6-(5'-phosphoribosylamino)uracil. 2,5-Diamino-6-(5-phospho-D-ribosylamino)pyrimidin-4(3H)-one + H2O <=> 5-Amino-6-(5'-phosphoribosylamino)uracil + Ammonia (R03459, EC 3.5.4.26). Catalysed by diaminohydroxyphosphoribosylaminopyrimidine deaminase / 5-amino-6-(5-phosphoribosylamino)uracil reductase: ribD (GENT5_20060).
(3) 5-Amino-6-(5'-phosphoribosylamino)uracil => 5-Amino-6-(5'-phospho-D-ribitylamino)uracil. 5-Amino-6-(5'-phospho-D-ribitylamino)uracil + NADP+ <=> 5-Amino-6-(5'-phosphoribosylamino)uracil + NADPH + H+ (R03458, EC 1.1.1.193). Catalysed by diaminohydroxyphosphoribosylaminopyrimidine deaminase / 5-amino-6-(5-phosphoribosylamino)uracil reductase: ribD.
(4) 5-Amino-6-(5'-phospho-D-ribitylamino)uracil => 5-Amino-6-(1-D-ribitylamino)uracil. Reaction R07280. No gene is listed for this step.
(5) New starting compound: D-Ribulose 5-phosphate => L-3,4-Dihydroxybutan-2-one 4-phosphate. D-Ribulose 5-phosphate <=> L-3,4-Dihydroxybutan-2-one 4-phosphate + Formate (R07281, EC 4.1.99.12). Catalysed by 3,4-dihydroxy 2-butanone 4-phosphate synthase / GTP cyclohydrolase II: ribBA.
(6) 5-Amino-6-(1-D-ribitylamino)uracil + L-3,4-Dihydroxybutan-2-one 4-phosphate => 6,7-Dimethyl-8-(D-ribityl)lumazine. 5-Amino-6-(1-D-ribitylamino)uracil + L-3,4-Dihydroxybutan-2-one 4-phosphate <=> 6,7-Dimethyl-8-(D-ribityl)lumazine + 2 H2O + Orthophosphate (R04457, EC 2.5.1.78). Catalysed by 6,7-dimethyl-8-ribityllumazine synthase: ribH (GENT5_10890).
(7) 6,7-Dimethyl-8-(D-ribityl)lumazine => Riboflavin. 2 6,7-Dimethyl-8-(D-ribityl)lumazine <=> Riboflavin + 5-Amino-6-(1-D-ribitylamino)uracil (R00066, EC 2.5.1.9). Catalysed by riboflavin synthase: ribE (GENT5_03880).
(8) Riboflavin => FMN. ATP + Riboflavin <=> ADP + FMN (R00549, EC 2.7.1.26). Catalysed by riboflavin kinase / FMN adenylyltransferase: ribF (GENT5_06960).
(9) FMN => FAD. ATP + FMN <=> Diphosphate + FAD (R00161, EC 2.7.7.2). Catalysed by riboflavin kinase / FMN adenylyltransferase: ribF.

This pathway is Riboflavin metabolism - Flavobacterium ammoniigenes.
KEGG pathway fan00740
Class: Metabolism > Metabolism of cofactors and vitamins
